Chromatin organisation > DNA methylation > RNA-independent DNA methylation > BRAT1-BRP1 anti-silencing regulator complex > component BRP1
Zea mays, MapMan bin assignment (MapMan store resource 537)

Identifier: 12.5.2.6.2
Parent bin: Chromatin organisation > DNA methylation > RNA-independent DNA methylation > BRAT1-BRP1 anti-silencing regulator complex

Genes assigned to this bin (2):
- LOC103652548 (uncharacterized LOC103652548)
- Zm00001d043928
